Organism: Glycine max
Source: MapMan bin assignment (MapMan store resource 533)

Genes assigned to this bin (2):
- LOC100789675 (riboflavin biosynthesis protein PYRD, chloroplastic)
- LOC100786393 (riboflavin biosynthesis protein PYRD, chloroplastic)

MapMan bin: Coenzyme metabolism > FMN/FAD biosynthesis > pyrimidine deaminase (PyrD)
Identifier: 7.10.4
Parent bin: Coenzyme metabolism > FMN/FAD biosynthesis
